Organism: Microlunatus antarcticus. Proteins placed by automatic annotation (unreviewed entries).

Sub-pathway: 2-oxobutanoate from L-threonine
Step 1 of 1: threonine ammonia-lyase (EC 4.3.1.19). Genes: ilvA (FHX39_000062, A0A7W5P588)
  L-threonine = 2-oxobutanoate + NH4(+) [RHEA:22108]

Sub-pathway: 2-oxobutanoate from pyruvate
Step 1 of 3: (R)-citramalate synthase (EC 2.3.3.21). Genes: FHX39_001269 (A0A7W5JU16)
  pyruvate + acetyl-CoA + H2O = (3R)-citramalate + CoA + H(+) [RHEA:19045]

Sub-pathway: L-isoleucine from 2-oxobutanoate
Step 1 of 4: acetolactate synthase (EC 2.2.1.6). Genes: FHX39_001262 (A0A7W5P6D7), FHX39_001261 (A0A7W5P6F4)
  2 pyruvate + H(+) = (2S)-2-acetolactate + CO2 [RHEA:25249]
Step 2 of 4: ketol-acid reductoisomerase (NADP(+)) (EC 1.1.1.86); ketol-acid reductoisomerase [NAD(P)(+)] (EC 1.1.1.383). Genes: ilvC (FHX39_001263, A0A7W5JTZ2)
  (2R)-2,3-dihydroxy-3-methylbutanoate + NADP(+) = (2S)-2-acetolactate + NADPH + H(+) [RHEA:22068]
  (2R,3R)-2,3-dihydroxy-3-methylpentanoate + NADP(+) = (S)-2-ethyl-2-hydroxy-3-oxobutanoate + NADPH + H(+) [RHEA:13493]
Step 3 of 4: dihydroxy-acid dehydratase (EC 4.2.1.9). Genes: ilvD (FHX39_001984, A0A7W5JVL6)
  (2R)-2,3-dihydroxy-3-methylbutanoate = 3-methyl-2-oxobutanoate + H2O [RHEA:24809]
  (2R,3R)-2,3-dihydroxy-3-methylpentanoate = (S)-3-methyl-2-oxopentanoate + H2O [RHEA:27694]
Step 3 of 4: dihydroxy-acid dehydratase (EC 4.2.1.9). Genes: ilvD (FHX39_001254, A0A7W5JU08)
  (2R,3R)-2,3-dihydroxy-3-methylpentanoate = (S)-3-methyl-2-oxopentanoate + H2O [RHEA:27694]
  (2R)-2,3-dihydroxy-3-methylbutanoate = 3-methyl-2-oxobutanoate + H2O [RHEA:24809]
Step 4 of 4: branched-chain-amino-acid transaminase (EC 2.6.1.42). Genes: FHX39_001268 (A0A7W5JU18)
  L-leucine + 2-oxoglutarate = 4-methyl-2-oxopentanoate + L-glutamate [RHEA:18321]
  L-valine + 2-oxoglutarate = 3-methyl-2-oxobutanoate + L-glutamate [RHEA:24813]
  L-isoleucine + 2-oxoglutarate = (S)-3-methyl-2-oxopentanoate + L-glutamate [RHEA:24801]

Pathway: L-isoleucine biosynthesis (amino-acid biosynthesis) in Microlunatus antarcticus.
